D-alanine biosynthesis in Flavobacterium pallidum

Class: Amino-acid biosynthesis. Proteins placed by automatic annotation (unreviewed entries).

Sub-pathway: D-alanine from L-alanine
Step 1 of 1: alanine racemase (EC 5.1.1.1). Genes: HYN49_04160 (A0A2S1SFM3)
  L-alanine = D-alanine [RHEA:20249]
